ecModel_batch (Yeast-Species-GEMs, ec_Saccharomyces_cerevisiae_GEM): Fatty acid degradation (part 2 of 2)
Organism: Saccharomyces cerevisiae S288C
309 reactions and 20 genes.

172. alcohol dehydrogenase, (acetaldehyde to ethanol) (No4) (r_2115No4)
   9.8155e-07 prot_P00330 + pmet_r_2115 → ethanol + NAD  (cytoplasm)
   Genes: ADH1 [YOL086C]

173. alcohol dehydrogenase (ethanol to acetaldehyde) (No2) (r_0163No2)
   pmet_r_0163 + 3.1023e-07 prot_P07246 → acetaldehyde + H+ + NADH  (cytoplasm)
   Genes: ADH3 [YMR083W]

174. alcohol dehydrogenase (ethanol to acetaldehyde) (No3) (r_0163No3)
   pmet_r_0163 + 3.1023e-07 prot_P00331 → acetaldehyde + H+ + NADH  (cytoplasm)
   Genes: ADH2 [YMR303C]

175. alcohol dehydrogenase (ethanol to acetaldehyde) (No4) (r_0163No4)
   pmet_r_0163 + 3.1023e-07 prot_P00330 → acetaldehyde + H+ + NADH  (cytoplasm)
   Genes: ADH1 [YOL086C]

176. fatty-acid--CoA ligase (dodecanoate), ER membrane (arm) (arm_r_2194)
   CoA + ATP + laurate → pmet_r_2194  (endoplasmic reticulum membrane)
   Genes: FAA3 [YIL009W] or FAA4 [YMR246W] or FAA1 [YOR317W]

177. fatty-acid--CoA ligase (dodecanoate), ER membrane (No1) (r_2194No1)
   pmet_r_2194 [endoplasmic reticulum membrane] + 0.00079271 prot_P39002 [cytoplasm] → lauroyl-CoA [endoplasmic reticulum membrane] + AMP [endoplasmic reticulum membrane] + diphosphate [endoplasmic reticulum membrane]
   Genes: FAA3 [YIL009W]

178. fatty-acid--CoA ligase (dodecanoate), ER membrane (reversible) (arm) (arm_r_2194_REV)
   lauroyl-CoA + AMP + diphosphate → pmet_r_2194_REV  (endoplasmic reticulum membrane)
   Genes: FAA3 [YIL009W] or FAA4 [YMR246W] or FAA1 [YOR317W]

179. fatty-acid--CoA ligase (dodecanoate), ER membrane (reversible) (No1) (r_2194_REVNo1)
   0.00079271 prot_P39002 [cytoplasm] + pmet_r_2194_REV [endoplasmic reticulum membrane] → CoA [endoplasmic reticulum membrane] + ATP [endoplasmic reticulum membrane] + laurate [endoplasmic reticulum membrane]
   Genes: FAA3 [YIL009W]

180. fatty-acid--CoA ligase (dodecanoate), ER membrane (reversible) (No2) (r_2194_REVNo2)
   0.00079271 prot_P47912 [cytoplasm] + pmet_r_2194_REV [endoplasmic reticulum membrane] → CoA [endoplasmic reticulum membrane] + ATP [endoplasmic reticulum membrane] + laurate [endoplasmic reticulum membrane]
   Genes: FAA4 [YMR246W]

181. fatty-acid--CoA ligase (dodecanoate), ER membrane (reversible) (No3) (r_2194_REVNo3)
   0.00079271 prot_P30624 [cytoplasm] + pmet_r_2194_REV [endoplasmic reticulum membrane] → CoA [endoplasmic reticulum membrane] + ATP [endoplasmic reticulum membrane] + laurate [endoplasmic reticulum membrane]
   Genes: FAA1 [YOR317W]

182. fatty-acid--CoA ligase (dodecanoate), ER membrane (No2) (r_2194No2)
   pmet_r_2194 [endoplasmic reticulum membrane] + 0.00079271 prot_P47912 [cytoplasm] → lauroyl-CoA [endoplasmic reticulum membrane] + AMP [endoplasmic reticulum membrane] + diphosphate [endoplasmic reticulum membrane]
   Genes: FAA4 [YMR246W]

183. fatty-acid--CoA ligase (dodecanoate), ER membrane (No3) (r_2194No3)
   pmet_r_2194 [endoplasmic reticulum membrane] + 0.00079271 prot_P30624 [cytoplasm] → lauroyl-CoA [endoplasmic reticulum membrane] + AMP [endoplasmic reticulum membrane] + diphosphate [endoplasmic reticulum membrane]
   Genes: FAA1 [YOR317W]

184. fatty-acid--CoA ligase (tetradecanoate), ER membrane (arm) (arm_r_2195)
   CoA + ATP + myristate → pmet_r_2195  (endoplasmic reticulum membrane)
   Genes: FAA3 [YIL009W] or FAA4 [YMR246W] or FAA1 [YOR317W]

185. fatty-acid--CoA ligase (tetradecanoate), ER membrane (No1) (r_2195No1)
   0.00079271 prot_P39002 [cytoplasm] + pmet_r_2195 [endoplasmic reticulum membrane] → myristoyl-CoA [endoplasmic reticulum membrane] + AMP [endoplasmic reticulum membrane] + diphosphate [endoplasmic reticulum membrane]
   Genes: FAA3 [YIL009W]

186. fatty-acid--CoA ligase (tetradecanoate), ER membrane (reversible) (arm) (arm_r_2195_REV)
   myristoyl-CoA + AMP + diphosphate → pmet_r_2195_REV  (endoplasmic reticulum membrane)
   Genes: FAA3 [YIL009W] or FAA4 [YMR246W] or FAA1 [YOR317W]

187. fatty-acid--CoA ligase (tetradecanoate), ER membrane (reversible) (No1) (r_2195_REVNo1)
   0.00079271 prot_P39002 [cytoplasm] + pmet_r_2195_REV [endoplasmic reticulum membrane] → CoA [endoplasmic reticulum membrane] + ATP [endoplasmic reticulum membrane] + myristate [endoplasmic reticulum membrane]
   Genes: FAA3 [YIL009W]

188. fatty-acid--CoA ligase (tetradecanoate), ER membrane (reversible) (No2) (r_2195_REVNo2)
   0.00079271 prot_P47912 [cytoplasm] + pmet_r_2195_REV [endoplasmic reticulum membrane] → CoA [endoplasmic reticulum membrane] + ATP [endoplasmic reticulum membrane] + myristate [endoplasmic reticulum membrane]
   Genes: FAA4 [YMR246W]

189. fatty-acid--CoA ligase (tetradecanoate), ER membrane (reversible) (No3) (r_2195_REVNo3)
   0.00079271 prot_P30624 [cytoplasm] + pmet_r_2195_REV [endoplasmic reticulum membrane] → CoA [endoplasmic reticulum membrane] + ATP [endoplasmic reticulum membrane] + myristate [endoplasmic reticulum membrane]
   Genes: FAA1 [YOR317W]

190. fatty-acid--CoA ligase (tetradecanoate), ER membrane (No2) (r_2195No2)
   0.00079271 prot_P47912 [cytoplasm] + pmet_r_2195 [endoplasmic reticulum membrane] → myristoyl-CoA [endoplasmic reticulum membrane] + AMP [endoplasmic reticulum membrane] + diphosphate [endoplasmic reticulum membrane]
   Genes: FAA4 [YMR246W]

191. fatty-acid--CoA ligase (tetradecanoate), ER membrane (No3) (r_2195No3)
   0.00079271 prot_P30624 [cytoplasm] + pmet_r_2195 [endoplasmic reticulum membrane] → myristoyl-CoA [endoplasmic reticulum membrane] + AMP [endoplasmic reticulum membrane] + diphosphate [endoplasmic reticulum membrane]
   Genes: FAA1 [YOR317W]

192. fatty-acid--CoA ligase (hexadecanoate), ER membrane (arm) (arm_r_2196)
   CoA + ATP + palmitate → pmet_r_2196  (endoplasmic reticulum membrane)
   Genes: FAA3 [YIL009W] or FAA4 [YMR246W] or FAA1 [YOR317W]

193. fatty-acid--CoA ligase (hexadecanoate), ER membrane (No1) (r_2196No1)
   0.00079271 prot_P39002 [cytoplasm] + pmet_r_2196 [endoplasmic reticulum membrane] → palmitoyl-CoA [endoplasmic reticulum membrane] + AMP [endoplasmic reticulum membrane] + diphosphate [endoplasmic reticulum membrane]
   Genes: FAA3 [YIL009W]

194. fatty-acid--CoA ligase (hexadecanoate), ER membrane (reversible) (arm) (arm_r_2196_REV)
   palmitoyl-CoA + AMP + diphosphate → pmet_r_2196_REV  (endoplasmic reticulum membrane)
   Genes: FAA3 [YIL009W] or FAA4 [YMR246W] or FAA1 [YOR317W]

195. fatty-acid--CoA ligase (hexadecanoate), ER membrane (reversible) (No1) (r_2196_REVNo1)
   0.00079271 prot_P39002 [cytoplasm] + pmet_r_2196_REV [endoplasmic reticulum membrane] → CoA [endoplasmic reticulum membrane] + ATP [endoplasmic reticulum membrane] + palmitate [endoplasmic reticulum membrane]
   Genes: FAA3 [YIL009W]

196. fatty-acid--CoA ligase (hexadecanoate), ER membrane (reversible) (No2) (r_2196_REVNo2)
   0.00079271 prot_P47912 [cytoplasm] + pmet_r_2196_REV [endoplasmic reticulum membrane] → CoA [endoplasmic reticulum membrane] + ATP [endoplasmic reticulum membrane] + palmitate [endoplasmic reticulum membrane]
   Genes: FAA4 [YMR246W]

197. fatty-acid--CoA ligase (hexadecanoate), ER membrane (reversible) (No3) (r_2196_REVNo3)
   0.00079271 prot_P30624 [cytoplasm] + pmet_r_2196_REV [endoplasmic reticulum membrane] → CoA [endoplasmic reticulum membrane] + ATP [endoplasmic reticulum membrane] + palmitate [endoplasmic reticulum membrane]
   Genes: FAA1 [YOR317W]

198. fatty-acid--CoA ligase (hexadecanoate), ER membrane (No2) (r_2196No2)
   0.00079271 prot_P47912 [cytoplasm] + pmet_r_2196 [endoplasmic reticulum membrane] → palmitoyl-CoA [endoplasmic reticulum membrane] + AMP [endoplasmic reticulum membrane] + diphosphate [endoplasmic reticulum membrane]
   Genes: FAA4 [YMR246W]

199. fatty-acid--CoA ligase (hexadecanoate), ER membrane (No3) (r_2196No3)
   0.00079271 prot_P30624 [cytoplasm] + pmet_r_2196 [endoplasmic reticulum membrane] → palmitoyl-CoA [endoplasmic reticulum membrane] + AMP [endoplasmic reticulum membrane] + diphosphate [endoplasmic reticulum membrane]
   Genes: FAA1 [YOR317W]

200. fatty-acid--CoA ligase (hexadecenoate), ER membrane (arm) (arm_r_2197)
   CoA + ATP + palmitoleate → pmet_r_2197  (endoplasmic reticulum membrane)
   Genes: FAA3 [YIL009W] or FAA4 [YMR246W] or FAA1 [YOR317W]

201. fatty-acid--CoA ligase (hexadecenoate), ER membrane (No1) (r_2197No1)
   0.00079271 prot_P39002 [cytoplasm] + pmet_r_2197 [endoplasmic reticulum membrane] → palmitoleoyl-CoA(4-) [endoplasmic reticulum membrane] + AMP [endoplasmic reticulum membrane] + diphosphate [endoplasmic reticulum membrane]
   Genes: FAA3 [YIL009W]

202. fatty-acid--CoA ligase (hexadecenoate), ER membrane (reversible) (arm) (arm_r_2197_REV)
   palmitoleoyl-CoA(4-) + AMP + diphosphate → pmet_r_2197_REV  (endoplasmic reticulum membrane)
   Genes: FAA3 [YIL009W] or FAA4 [YMR246W] or FAA1 [YOR317W]

203. fatty-acid--CoA ligase (hexadecenoate), ER membrane (reversible) (No1) (r_2197_REVNo1)
   0.00079271 prot_P39002 [cytoplasm] + pmet_r_2197_REV [endoplasmic reticulum membrane] → CoA [endoplasmic reticulum membrane] + ATP [endoplasmic reticulum membrane] + palmitoleate [endoplasmic reticulum membrane]
   Genes: FAA3 [YIL009W]

204. fatty-acid--CoA ligase (hexadecenoate), ER membrane (reversible) (No2) (r_2197_REVNo2)
   0.00079271 prot_P47912 [cytoplasm] + pmet_r_2197_REV [endoplasmic reticulum membrane] → CoA [endoplasmic reticulum membrane] + ATP [endoplasmic reticulum membrane] + palmitoleate [endoplasmic reticulum membrane]
   Genes: FAA4 [YMR246W]

205. fatty-acid--CoA ligase (hexadecenoate), ER membrane (reversible) (No3) (r_2197_REVNo3)
   0.00079271 prot_P30624 [cytoplasm] + pmet_r_2197_REV [endoplasmic reticulum membrane] → CoA [endoplasmic reticulum membrane] + ATP [endoplasmic reticulum membrane] + palmitoleate [endoplasmic reticulum membrane]
   Genes: FAA1 [YOR317W]

206. fatty-acid--CoA ligase (hexadecenoate), ER membrane (No2) (r_2197No2)
   0.00079271 prot_P47912 [cytoplasm] + pmet_r_2197 [endoplasmic reticulum membrane] → palmitoleoyl-CoA(4-) [endoplasmic reticulum membrane] + AMP [endoplasmic reticulum membrane] + diphosphate [endoplasmic reticulum membrane]
   Genes: FAA4 [YMR246W]

207. fatty-acid--CoA ligase (hexadecenoate), ER membrane (No3) (r_2197No3)
   0.00079271 prot_P30624 [cytoplasm] + pmet_r_2197 [endoplasmic reticulum membrane] → palmitoleoyl-CoA(4-) [endoplasmic reticulum membrane] + AMP [endoplasmic reticulum membrane] + diphosphate [endoplasmic reticulum membrane]
   Genes: FAA1 [YOR317W]

208. fatty-acid--CoA ligase (octadecanoate), ER membrane (arm) (arm_r_2198)
   CoA + ATP + stearate → pmet_r_2198  (endoplasmic reticulum membrane)
   Genes: FAA3 [YIL009W] or FAA4 [YMR246W] or FAA1 [YOR317W]

209. fatty-acid--CoA ligase (octadecanoate), ER membrane (No1) (r_2198No1)
   0.00079271 prot_P39002 [cytoplasm] + pmet_r_2198 [endoplasmic reticulum membrane] → stearoyl-CoA [endoplasmic reticulum membrane] + AMP [endoplasmic reticulum membrane] + diphosphate [endoplasmic reticulum membrane]
   Genes: FAA3 [YIL009W]

210. fatty-acid--CoA ligase (octadecanoate), ER membrane (reversible) (arm) (arm_r_2198_REV)
   stearoyl-CoA + AMP + diphosphate → pmet_r_2198_REV  (endoplasmic reticulum membrane)
   Genes: FAA3 [YIL009W] or FAA4 [YMR246W] or FAA1 [YOR317W]

211. fatty-acid--CoA ligase (octadecanoate), ER membrane (reversible) (No1) (r_2198_REVNo1)
   0.00079271 prot_P39002 [cytoplasm] + pmet_r_2198_REV [endoplasmic reticulum membrane] → CoA [endoplasmic reticulum membrane] + ATP [endoplasmic reticulum membrane] + stearate [endoplasmic reticulum membrane]
   Genes: FAA3 [YIL009W]

212. fatty-acid--CoA ligase (octadecanoate), ER membrane (reversible) (No2) (r_2198_REVNo2)
   0.00079271 prot_P47912 [cytoplasm] + pmet_r_2198_REV [endoplasmic reticulum membrane] → CoA [endoplasmic reticulum membrane] + ATP [endoplasmic reticulum membrane] + stearate [endoplasmic reticulum membrane]
   Genes: FAA4 [YMR246W]

213. fatty-acid--CoA ligase (octadecanoate), ER membrane (reversible) (No3) (r_2198_REVNo3)
   0.00079271 prot_P30624 [cytoplasm] + pmet_r_2198_REV [endoplasmic reticulum membrane] → CoA [endoplasmic reticulum membrane] + ATP [endoplasmic reticulum membrane] + stearate [endoplasmic reticulum membrane]
   Genes: FAA1 [YOR317W]

214. fatty-acid--CoA ligase (octadecanoate), ER membrane (No2) (r_2198No2)
   0.00079271 prot_P47912 [cytoplasm] + pmet_r_2198 [endoplasmic reticulum membrane] → stearoyl-CoA [endoplasmic reticulum membrane] + AMP [endoplasmic reticulum membrane] + diphosphate [endoplasmic reticulum membrane]
   Genes: FAA4 [YMR246W]

215. fatty-acid--CoA ligase (octadecanoate), ER membrane (No3) (r_2198No3)
   0.00079271 prot_P30624 [cytoplasm] + pmet_r_2198 [endoplasmic reticulum membrane] → stearoyl-CoA [endoplasmic reticulum membrane] + AMP [endoplasmic reticulum membrane] + diphosphate [endoplasmic reticulum membrane]
   Genes: FAA1 [YOR317W]

216. fatty-acid--CoA ligase (octadecenoate), ER membrane (arm) (arm_r_2199)
   CoA + ATP + oleate → pmet_r_2199  (endoplasmic reticulum membrane)
   Genes: FAA3 [YIL009W] or FAA4 [YMR246W] or FAA1 [YOR317W]

217. fatty-acid--CoA ligase (octadecenoate), ER membrane (No1) (r_2199No1)
   0.00079271 prot_P39002 [cytoplasm] + pmet_r_2199 [endoplasmic reticulum membrane] → oleoyl-CoA [endoplasmic reticulum membrane] + AMP [endoplasmic reticulum membrane] + diphosphate [endoplasmic reticulum membrane]
   Genes: FAA3 [YIL009W]

218. fatty-acid--CoA ligase (octadecenoate), ER membrane (reversible) (arm) (arm_r_2199_REV)
   oleoyl-CoA + AMP + diphosphate → pmet_r_2199_REV  (endoplasmic reticulum membrane)
   Genes: FAA3 [YIL009W] or FAA4 [YMR246W] or FAA1 [YOR317W]

219. fatty-acid--CoA ligase (octadecenoate), ER membrane (reversible) (No1) (r_2199_REVNo1)
   0.00079271 prot_P39002 [cytoplasm] + pmet_r_2199_REV [endoplasmic reticulum membrane] → CoA [endoplasmic reticulum membrane] + ATP [endoplasmic reticulum membrane] + oleate [endoplasmic reticulum membrane]
   Genes: FAA3 [YIL009W]

220. fatty-acid--CoA ligase (octadecenoate), ER membrane (reversible) (No2) (r_2199_REVNo2)
   0.00079271 prot_P47912 [cytoplasm] + pmet_r_2199_REV [endoplasmic reticulum membrane] → CoA [endoplasmic reticulum membrane] + ATP [endoplasmic reticulum membrane] + oleate [endoplasmic reticulum membrane]
   Genes: FAA4 [YMR246W]

221. fatty-acid--CoA ligase (octadecenoate), ER membrane (reversible) (No3) (r_2199_REVNo3)
   0.00079271 prot_P30624 [cytoplasm] + pmet_r_2199_REV [endoplasmic reticulum membrane] → CoA [endoplasmic reticulum membrane] + ATP [endoplasmic reticulum membrane] + oleate [endoplasmic reticulum membrane]
   Genes: FAA1 [YOR317W]

222. fatty-acid--CoA ligase (octadecenoate), ER membrane (No2) (r_2199No2)
   0.00079271 prot_P47912 [cytoplasm] + pmet_r_2199 [endoplasmic reticulum membrane] → oleoyl-CoA [endoplasmic reticulum membrane] + AMP [endoplasmic reticulum membrane] + diphosphate [endoplasmic reticulum membrane]
   Genes: FAA4 [YMR246W]

223. fatty-acid--CoA ligase (octadecenoate), ER membrane (No3) (r_2199No3)
   0.00079271 prot_P30624 [cytoplasm] + pmet_r_2199 [endoplasmic reticulum membrane] → oleoyl-CoA [endoplasmic reticulum membrane] + AMP [endoplasmic reticulum membrane] + diphosphate [endoplasmic reticulum membrane]
   Genes: FAA1 [YOR317W]

224. fatty-acid--CoA ligase (dodecanoate), lipid particle (arm) (arm_r_2200)
   CoA + ATP + laurate → pmet_r_2200  (lipid particle)
   Genes: FAA3 [YIL009W] or FAA4 [YMR246W] or FAA1 [YOR317W]

225. fatty-acid--CoA ligase (dodecanoate), lipid particle (No1) (r_2200No1)
   0.00079271 prot_P39002 [cytoplasm] + pmet_r_2200 [lipid particle] → diphosphate [lipid particle] + AMP [lipid particle] + lauroyl-CoA [lipid particle]
   Genes: FAA3 [YIL009W]

226. fatty-acid--CoA ligase (dodecanoate), lipid particle (reversible) (arm) (arm_r_2200_REV)
   diphosphate + AMP + lauroyl-CoA → pmet_r_2200_REV  (lipid particle)
   Genes: FAA3 [YIL009W] or FAA4 [YMR246W] or FAA1 [YOR317W]

227. fatty-acid--CoA ligase (dodecanoate), lipid particle (reversible) (No1) (r_2200_REVNo1)
   0.00079271 prot_P39002 [cytoplasm] + pmet_r_2200_REV [lipid particle] → CoA [lipid particle] + ATP [lipid particle] + laurate [lipid particle]
   Genes: FAA3 [YIL009W]

228. fatty-acid--CoA ligase (dodecanoate), lipid particle (reversible) (No2) (r_2200_REVNo2)
   0.00079271 prot_P47912 [cytoplasm] + pmet_r_2200_REV [lipid particle] → CoA [lipid particle] + ATP [lipid particle] + laurate [lipid particle]
   Genes: FAA4 [YMR246W]

229. fatty-acid--CoA ligase (dodecanoate), lipid particle (reversible) (No3) (r_2200_REVNo3)
   0.00079271 prot_P30624 [cytoplasm] + pmet_r_2200_REV [lipid particle] → CoA [lipid particle] + ATP [lipid particle] + laurate [lipid particle]
   Genes: FAA1 [YOR317W]

230. fatty-acid--CoA ligase (dodecanoate), lipid particle (No2) (r_2200No2)
   0.00079271 prot_P47912 [cytoplasm] + pmet_r_2200 [lipid particle] → diphosphate [lipid particle] + AMP [lipid particle] + lauroyl-CoA [lipid particle]
   Genes: FAA4 [YMR246W]

231. fatty-acid--CoA ligase (dodecanoate), lipid particle (No3) (r_2200No3)
   0.00079271 prot_P30624 [cytoplasm] + pmet_r_2200 [lipid particle] → diphosphate [lipid particle] + AMP [lipid particle] + lauroyl-CoA [lipid particle]
   Genes: FAA1 [YOR317W]

232. fatty-acid--CoA ligase (tetradecanoate), lipid particle (arm) (arm_r_2201)
   CoA + ATP + myristate → pmet_r_2201  (lipid particle)
   Genes: FAA3 [YIL009W] or FAA4 [YMR246W] or FAA1 [YOR317W]

233. fatty-acid--CoA ligase (tetradecanoate), lipid particle (No1) (r_2201No1)
   0.00079271 prot_P39002 [cytoplasm] + pmet_r_2201 [lipid particle] → diphosphate [lipid particle] + AMP [lipid particle] + myristoyl-CoA [lipid particle]
   Genes: FAA3 [YIL009W]

234. fatty-acid--CoA ligase (tetradecanoate), lipid particle (reversible) (arm) (arm_r_2201_REV)
   diphosphate + AMP + myristoyl-CoA → pmet_r_2201_REV  (lipid particle)
   Genes: FAA3 [YIL009W] or FAA4 [YMR246W] or FAA1 [YOR317W]

235. fatty-acid--CoA ligase (tetradecanoate), lipid particle (reversible) (No1) (r_2201_REVNo1)
   0.00079271 prot_P39002 [cytoplasm] + pmet_r_2201_REV [lipid particle] → CoA [lipid particle] + ATP [lipid particle] + myristate [lipid particle]
   Genes: FAA3 [YIL009W]

236. fatty-acid--CoA ligase (tetradecanoate), lipid particle (reversible) (No2) (r_2201_REVNo2)
   0.00079271 prot_P47912 [cytoplasm] + pmet_r_2201_REV [lipid particle] → CoA [lipid particle] + ATP [lipid particle] + myristate [lipid particle]
   Genes: FAA4 [YMR246W]

237. fatty-acid--CoA ligase (tetradecanoate), lipid particle (reversible) (No3) (r_2201_REVNo3)
   0.00079271 prot_P30624 [cytoplasm] + pmet_r_2201_REV [lipid particle] → CoA [lipid particle] + ATP [lipid particle] + myristate [lipid particle]
   Genes: FAA1 [YOR317W]

238. fatty-acid--CoA ligase (tetradecanoate), lipid particle (No2) (r_2201No2)
   0.00079271 prot_P47912 [cytoplasm] + pmet_r_2201 [lipid particle] → diphosphate [lipid particle] + AMP [lipid particle] + myristoyl-CoA [lipid particle]
   Genes: FAA4 [YMR246W]

239. fatty-acid--CoA ligase (tetradecanoate), lipid particle (No3) (r_2201No3)
   0.00079271 prot_P30624 [cytoplasm] + pmet_r_2201 [lipid particle] → diphosphate [lipid particle] + AMP [lipid particle] + myristoyl-CoA [lipid particle]
   Genes: FAA1 [YOR317W]

240. fatty-acid--CoA ligase (hexadecanoate), lipid particle (arm) (arm_r_2202)
   CoA + ATP + palmitate → pmet_r_2202  (lipid particle)
   Genes: FAA3 [YIL009W] or FAA4 [YMR246W] or FAA1 [YOR317W]

241. fatty-acid--CoA ligase (hexadecanoate), lipid particle (No1) (r_2202No1)
   0.00079271 prot_P39002 [cytoplasm] + pmet_r_2202 [lipid particle] → diphosphate [lipid particle] + AMP [lipid particle] + palmitoyl-CoA [lipid particle]
   Genes: FAA3 [YIL009W]

242. fatty-acid--CoA ligase (hexadecanoate), lipid particle (reversible) (arm) (arm_r_2202_REV)
   diphosphate + AMP + palmitoyl-CoA → pmet_r_2202_REV  (lipid particle)
   Genes: FAA3 [YIL009W] or FAA4 [YMR246W] or FAA1 [YOR317W]

243. fatty-acid--CoA ligase (hexadecanoate), lipid particle (reversible) (No1) (r_2202_REVNo1)
   0.00079271 prot_P39002 [cytoplasm] + pmet_r_2202_REV [lipid particle] → CoA [lipid particle] + ATP [lipid particle] + palmitate [lipid particle]
   Genes: FAA3 [YIL009W]

244. fatty-acid--CoA ligase (hexadecanoate), lipid particle (reversible) (No2) (r_2202_REVNo2)
   0.00079271 prot_P47912 [cytoplasm] + pmet_r_2202_REV [lipid particle] → CoA [lipid particle] + ATP [lipid particle] + palmitate [lipid particle]
   Genes: FAA4 [YMR246W]

245. fatty-acid--CoA ligase (hexadecanoate), lipid particle (reversible) (No3) (r_2202_REVNo3)
   0.00079271 prot_P30624 [cytoplasm] + pmet_r_2202_REV [lipid particle] → CoA [lipid particle] + ATP [lipid particle] + palmitate [lipid particle]
   Genes: FAA1 [YOR317W]

246. fatty-acid--CoA ligase (hexadecanoate), lipid particle (No2) (r_2202No2)
   0.00079271 prot_P47912 [cytoplasm] + pmet_r_2202 [lipid particle] → diphosphate [lipid particle] + AMP [lipid particle] + palmitoyl-CoA [lipid particle]
   Genes: FAA4 [YMR246W]

247. fatty-acid--CoA ligase (hexadecanoate), lipid particle (No3) (r_2202No3)
   0.00079271 prot_P30624 [cytoplasm] + pmet_r_2202 [lipid particle] → diphosphate [lipid particle] + AMP [lipid particle] + palmitoyl-CoA [lipid particle]
   Genes: FAA1 [YOR317W]

248. fatty-acid--CoA ligase (hexadecenoate), lipid particle (arm) (arm_r_2203)
   CoA + ATP + palmitoleate → pmet_r_2203  (lipid particle)
   Genes: FAA3 [YIL009W] or FAA4 [YMR246W] or FAA1 [YOR317W]

249. fatty-acid--CoA ligase (hexadecenoate), lipid particle (No1) (r_2203No1)
   0.00079271 prot_P39002 [cytoplasm] + pmet_r_2203 [lipid particle] → diphosphate [lipid particle] + AMP [lipid particle] + palmitoleoyl-CoA(4-) [lipid particle]
   Genes: FAA3 [YIL009W]

250. fatty-acid--CoA ligase (hexadecenoate), lipid particle (reversible) (arm) (arm_r_2203_REV)
   diphosphate + AMP + palmitoleoyl-CoA(4-) → pmet_r_2203_REV  (lipid particle)
   Genes: FAA3 [YIL009W] or FAA4 [YMR246W] or FAA1 [YOR317W]

251. fatty-acid--CoA ligase (hexadecenoate), lipid particle (reversible) (No1) (r_2203_REVNo1)
   0.00079271 prot_P39002 [cytoplasm] + pmet_r_2203_REV [lipid particle] → CoA [lipid particle] + ATP [lipid particle] + palmitoleate [lipid particle]
   Genes: FAA3 [YIL009W]

252. fatty-acid--CoA ligase (hexadecenoate), lipid particle (reversible) (No2) (r_2203_REVNo2)
   0.00079271 prot_P47912 [cytoplasm] + pmet_r_2203_REV [lipid particle] → CoA [lipid particle] + ATP [lipid particle] + palmitoleate [lipid particle]
   Genes: FAA4 [YMR246W]

253. fatty-acid--CoA ligase (hexadecenoate), lipid particle (reversible) (No3) (r_2203_REVNo3)
   0.00079271 prot_P30624 [cytoplasm] + pmet_r_2203_REV [lipid particle] → CoA [lipid particle] + ATP [lipid particle] + palmitoleate [lipid particle]
   Genes: FAA1 [YOR317W]

254. fatty-acid--CoA ligase (hexadecenoate), lipid particle (No2) (r_2203No2)
   0.00079271 prot_P47912 [cytoplasm] + pmet_r_2203 [lipid particle] → diphosphate [lipid particle] + AMP [lipid particle] + palmitoleoyl-CoA(4-) [lipid particle]
   Genes: FAA4 [YMR246W]

255. fatty-acid--CoA ligase (hexadecenoate), lipid particle (No3) (r_2203No3)
   0.00079271 prot_P30624 [cytoplasm] + pmet_r_2203 [lipid particle] → diphosphate [lipid particle] + AMP [lipid particle] + palmitoleoyl-CoA(4-) [lipid particle]
   Genes: FAA1 [YOR317W]

256. fatty-acid--CoA ligase (octadecanoate), lipid particle (arm) (arm_r_2204)
   CoA + ATP + stearate → pmet_r_2204  (lipid particle)
   Genes: FAA3 [YIL009W] or FAA4 [YMR246W] or FAA1 [YOR317W]

257. fatty-acid--CoA ligase (octadecanoate), lipid particle (No1) (r_2204No1)
   0.00079271 prot_P39002 [cytoplasm] + pmet_r_2204 [lipid particle] → diphosphate [lipid particle] + AMP [lipid particle] + stearoyl-CoA [lipid particle]
   Genes: FAA3 [YIL009W]

258. fatty-acid--CoA ligase (octadecanoate), lipid particle (reversible) (arm) (arm_r_2204_REV)
   diphosphate + AMP + stearoyl-CoA → pmet_r_2204_REV  (lipid particle)
   Genes: FAA3 [YIL009W] or FAA4 [YMR246W] or FAA1 [YOR317W]

259. fatty-acid--CoA ligase (octadecanoate), lipid particle (reversible) (No1) (r_2204_REVNo1)
   0.00079271 prot_P39002 [cytoplasm] + pmet_r_2204_REV [lipid particle] → CoA [lipid particle] + ATP [lipid particle] + stearate [lipid particle]
   Genes: FAA3 [YIL009W]

260. fatty-acid--CoA ligase (octadecanoate), lipid particle (reversible) (No2) (r_2204_REVNo2)
   0.00079271 prot_P47912 [cytoplasm] + pmet_r_2204_REV [lipid particle] → CoA [lipid particle] + ATP [lipid particle] + stearate [lipid particle]
   Genes: FAA4 [YMR246W]

261. fatty-acid--CoA ligase (octadecanoate), lipid particle (reversible) (No3) (r_2204_REVNo3)
   0.00079271 prot_P30624 [cytoplasm] + pmet_r_2204_REV [lipid particle] → CoA [lipid particle] + ATP [lipid particle] + stearate [lipid particle]
   Genes: FAA1 [YOR317W]

262. fatty-acid--CoA ligase (octadecanoate), lipid particle (No2) (r_2204No2)
   0.00079271 prot_P47912 [cytoplasm] + pmet_r_2204 [lipid particle] → diphosphate [lipid particle] + AMP [lipid particle] + stearoyl-CoA [lipid particle]
   Genes: FAA4 [YMR246W]

263. fatty-acid--CoA ligase (octadecanoate), lipid particle (No3) (r_2204No3)
   0.00079271 prot_P30624 [cytoplasm] + pmet_r_2204 [lipid particle] → diphosphate [lipid particle] + AMP [lipid particle] + stearoyl-CoA [lipid particle]
   Genes: FAA1 [YOR317W]

264. fatty-acid--CoA ligase (octadecenoate), lipid particle (arm) (arm_r_2205)
   CoA + ATP + oleate → pmet_r_2205  (lipid particle)
   Genes: FAA3 [YIL009W] or FAA4 [YMR246W] or FAA1 [YOR317W]

265. fatty-acid--CoA ligase (octadecenoate), lipid particle (No1) (r_2205No1)
   0.00079271 prot_P39002 [cytoplasm] + pmet_r_2205 [lipid particle] → diphosphate [lipid particle] + AMP [lipid particle] + oleoyl-CoA [lipid particle]
   Genes: FAA3 [YIL009W]

266. fatty-acid--CoA ligase (octadecenoate), lipid particle (reversible) (arm) (arm_r_2205_REV)
   diphosphate + AMP + oleoyl-CoA → pmet_r_2205_REV  (lipid particle)
   Genes: FAA3 [YIL009W] or FAA4 [YMR246W] or FAA1 [YOR317W]

267. fatty-acid--CoA ligase (octadecenoate), lipid particle (reversible) (No1) (r_2205_REVNo1)
   0.00079271 prot_P39002 [cytoplasm] + pmet_r_2205_REV [lipid particle] → CoA [lipid particle] + ATP [lipid particle] + oleate [lipid particle]
   Genes: FAA3 [YIL009W]

268. fatty-acid--CoA ligase (octadecenoate), lipid particle (reversible) (No2) (r_2205_REVNo2)
   0.00079271 prot_P47912 [cytoplasm] + pmet_r_2205_REV [lipid particle] → CoA [lipid particle] + ATP [lipid particle] + oleate [lipid particle]
   Genes: FAA4 [YMR246W]

269. fatty-acid--CoA ligase (octadecenoate), lipid particle (reversible) (No3) (r_2205_REVNo3)
   0.00079271 prot_P30624 [cytoplasm] + pmet_r_2205_REV [lipid particle] → CoA [lipid particle] + ATP [lipid particle] + oleate [lipid particle]
   Genes: FAA1 [YOR317W]

270. fatty-acid--CoA ligase (octadecenoate), lipid particle (No2) (r_2205No2)
   0.00079271 prot_P47912 [cytoplasm] + pmet_r_2205 [lipid particle] → diphosphate [lipid particle] + AMP [lipid particle] + oleoyl-CoA [lipid particle]
   Genes: FAA4 [YMR246W]

271. fatty-acid--CoA ligase (octadecenoate), lipid particle (No3) (r_2205No3)
   0.00079271 prot_P30624 [cytoplasm] + pmet_r_2205 [lipid particle] → diphosphate [lipid particle] + AMP [lipid particle] + oleoyl-CoA [lipid particle]
   Genes: FAA1 [YOR317W]

272. fatty-acid--CoA ligase (hexadecenoate), peroxisome (No1) (r_2206No1)
   ATP [peroxisome] + CoA [peroxisome] + palmitoleate [peroxisome] + 0.00079271 prot_P39518 [cytoplasm] → AMP [peroxisome] + diphosphate [peroxisome] + palmitoleoyl-CoA(4-) [peroxisome]
   Genes: FAA2 [YER015W]

273. acyl-CoA oxidase (palmitoleoyl-CoA) (No1) (r_2242No1)
   oxygen [peroxisome] + palmitoleoyl-CoA(4-) [peroxisome] + 3.2337e-05 prot_P13711 [cytoplasm] → hydrogen peroxide [peroxisome] + trans-2,cis-9-hexadecadienoyl-CoA [peroxisome]
   Genes: POX1 [YGL205W]

274. fatty-acid--CoA ligase (hexadecenoate), peroxisome (reversible) (No1) (r_2206_REVNo1)
   AMP [peroxisome] + diphosphate [peroxisome] + palmitoleoyl-CoA(4-) [peroxisome] + 0.00079271 prot_P39518 [cytoplasm] → ATP [peroxisome] + CoA [peroxisome] + palmitoleate [peroxisome]
   Genes: FAA2 [YER015W]

275. fatty-acid--CoA ligase (octadecenoate), peroxisome (No1) (r_2208No1)
   ATP [peroxisome] + CoA [peroxisome] + oleate [peroxisome] + 0.00079271 prot_P39518 [cytoplasm] → AMP [peroxisome] + diphosphate [peroxisome] + oleoyl-CoA [peroxisome]
   Genes: FAA2 [YER015W]

276. acyl-CoA oxidase (oleoyl-CoA) (No1) (r_2245No1)
   oleoyl-CoA [peroxisome] + oxygen [peroxisome] + 3.2337e-05 prot_P13711 [cytoplasm] → hydrogen peroxide [peroxisome] + trans-2,cis-9-octadecadienoyl-CoA [peroxisome]
   Genes: POX1 [YGL205W]

277. fatty-acid--CoA ligase (octadecenoate), peroxisome (reversible) (No1) (r_2208_REVNo1)
   AMP [peroxisome] + diphosphate [peroxisome] + oleoyl-CoA [peroxisome] + 0.00079271 prot_P39518 [cytoplasm] → ATP [peroxisome] + CoA [peroxisome] + oleate [peroxisome]
   Genes: FAA2 [YER015W]

278. fatty-acid--CoA ligase (arachidate), cell envelope (arm) (arm_r_2209)
   ATP + CoA + arachidate → pmet_r_2209  (cell envelope)
   Genes: FAA3 [YIL009W] or FAA4 [YMR246W] or FAA1 [YOR317W]

279. fatty-acid--CoA ligase (arachidate), cell envelope (No1) (r_2209No1)
   0.00079271 prot_P39002 [cytoplasm] + pmet_r_2209 [cell envelope] → AMP [cell envelope] + diphosphate [cell envelope] + icosanoyl-CoA [cell envelope]
   Genes: FAA3 [YIL009W]

280. fatty-acid--CoA ligase (arachidate), cell envelope (reversible) (arm) (arm_r_2209_REV)
   AMP + diphosphate + icosanoyl-CoA → pmet_r_2209_REV  (cell envelope)
   Genes: FAA3 [YIL009W] or FAA4 [YMR246W] or FAA1 [YOR317W]

281. fatty-acid--CoA ligase (arachidate), cell envelope (reversible) (No1) (r_2209_REVNo1)
   0.00079271 prot_P39002 [cytoplasm] + pmet_r_2209_REV [cell envelope] → ATP [cell envelope] + CoA [cell envelope] + arachidate [cell envelope]
   Genes: FAA3 [YIL009W]

282. fatty-acid--CoA ligase (arachidate), cell envelope (reversible) (No2) (r_2209_REVNo2)
   0.00079271 prot_P47912 [cytoplasm] + pmet_r_2209_REV [cell envelope] → ATP [cell envelope] + CoA [cell envelope] + arachidate [cell envelope]
   Genes: FAA4 [YMR246W]

283. fatty-acid--CoA ligase (arachidate), cell envelope (reversible) (No3) (r_2209_REVNo3)
   0.00079271 prot_P30624 [cytoplasm] + pmet_r_2209_REV [cell envelope] → ATP [cell envelope] + CoA [cell envelope] + arachidate [cell envelope]
   Genes: FAA1 [YOR317W]

284. fatty-acid--CoA ligase (arachidate), cell envelope (No2) (r_2209No2)
   0.00079271 prot_P47912 [cytoplasm] + pmet_r_2209 [cell envelope] → AMP [cell envelope] + diphosphate [cell envelope] + icosanoyl-CoA [cell envelope]
   Genes: FAA4 [YMR246W]

285. fatty-acid--CoA ligase (arachidate), cell envelope (No3) (r_2209No3)
   0.00079271 prot_P30624 [cytoplasm] + pmet_r_2209 [cell envelope] → AMP [cell envelope] + diphosphate [cell envelope] + icosanoyl-CoA [cell envelope]
   Genes: FAA1 [YOR317W]

286. fatty-acid--CoA ligase (behenate), cell envelope (arm) (arm_r_2210)
   ATP + CoA + behenate → pmet_r_2210  (cell envelope)
   Genes: FAA3 [YIL009W] or FAA4 [YMR246W] or FAA1 [YOR317W]

287. fatty-acid--CoA ligase (behenate), cell envelope (No1) (r_2210No1)
   0.00079271 prot_P39002 [cytoplasm] + pmet_r_2210 [cell envelope] → AMP [cell envelope] + diphosphate [cell envelope] + docosanoyl-CoA [cell envelope]
   Genes: FAA3 [YIL009W]

288. fatty-acid--CoA ligase (behenate), cell envelope (reversible) (arm) (arm_r_2210_REV)
   AMP + diphosphate + docosanoyl-CoA → pmet_r_2210_REV  (cell envelope)
   Genes: FAA3 [YIL009W] or FAA4 [YMR246W] or FAA1 [YOR317W]

289. fatty-acid--CoA ligase (behenate), cell envelope (reversible) (No1) (r_2210_REVNo1)
   0.00079271 prot_P39002 [cytoplasm] + pmet_r_2210_REV [cell envelope] → ATP [cell envelope] + CoA [cell envelope] + behenate [cell envelope]
   Genes: FAA3 [YIL009W]

290. fatty-acid--CoA ligase (behenate), cell envelope (reversible) (No2) (r_2210_REVNo2)
   0.00079271 prot_P47912 [cytoplasm] + pmet_r_2210_REV [cell envelope] → ATP [cell envelope] + CoA [cell envelope] + behenate [cell envelope]
   Genes: FAA4 [YMR246W]

291. fatty-acid--CoA ligase (behenate), cell envelope (reversible) (No3) (r_2210_REVNo3)
   0.00079271 prot_P30624 [cytoplasm] + pmet_r_2210_REV [cell envelope] → ATP [cell envelope] + CoA [cell envelope] + behenate [cell envelope]
   Genes: FAA1 [YOR317W]

292. fatty-acid--CoA ligase (behenate), cell envelope (No2) (r_2210No2)
   0.00079271 prot_P47912 [cytoplasm] + pmet_r_2210 [cell envelope] → AMP [cell envelope] + diphosphate [cell envelope] + docosanoyl-CoA [cell envelope]
   Genes: FAA4 [YMR246W]

293. fatty-acid--CoA ligase (behenate), cell envelope (No3) (r_2210No3)
   0.00079271 prot_P30624 [cytoplasm] + pmet_r_2210 [cell envelope] → AMP [cell envelope] + diphosphate [cell envelope] + docosanoyl-CoA [cell envelope]
   Genes: FAA1 [YOR317W]

294. fatty-acid--CoA ligase (lignoceric acid), cell envelope (arm) (arm_r_2211)
   ATP + CoA + lignoceric acid → pmet_r_2211  (cell envelope)
   Genes: FAA3 [YIL009W] or FAA4 [YMR246W] or FAA1 [YOR317W]

295. fatty-acid--CoA ligase (lignoceric acid), cell envelope (No1) (r_2211No1)
   0.00079271 prot_P39002 [cytoplasm] + pmet_r_2211 [cell envelope] → AMP [cell envelope] + diphosphate [cell envelope] + tetracosanoyl-CoA [cell envelope]
   Genes: FAA3 [YIL009W]

296. fatty-acid--CoA ligase (lignoceric acid), cell envelope (reversible) (arm) (arm_r_2211_REV)
   AMP + diphosphate + tetracosanoyl-CoA → pmet_r_2211_REV  (cell envelope)
   Genes: FAA3 [YIL009W] or FAA4 [YMR246W] or FAA1 [YOR317W]

297. fatty-acid--CoA ligase (lignoceric acid), cell envelope (reversible) (No1) (r_2211_REVNo1)
   0.00079271 prot_P39002 [cytoplasm] + pmet_r_2211_REV [cell envelope] → ATP [cell envelope] + CoA [cell envelope] + lignoceric acid [cell envelope]
   Genes: FAA3 [YIL009W]

298. fatty-acid--CoA ligase (lignoceric acid), cell envelope (reversible) (No2) (r_2211_REVNo2)
   0.00079271 prot_P47912 [cytoplasm] + pmet_r_2211_REV [cell envelope] → ATP [cell envelope] + CoA [cell envelope] + lignoceric acid [cell envelope]
   Genes: FAA4 [YMR246W]

299. fatty-acid--CoA ligase (lignoceric acid), cell envelope (reversible) (No3) (r_2211_REVNo3)
   0.00079271 prot_P30624 [cytoplasm] + pmet_r_2211_REV [cell envelope] → ATP [cell envelope] + CoA [cell envelope] + lignoceric acid [cell envelope]
   Genes: FAA1 [YOR317W]

300. fatty-acid--CoA ligase (lignoceric acid), cell envelope (No2) (r_2211No2)
   0.00079271 prot_P47912 [cytoplasm] + pmet_r_2211 [cell envelope] → AMP [cell envelope] + diphosphate [cell envelope] + tetracosanoyl-CoA [cell envelope]
   Genes: FAA4 [YMR246W]

301. fatty-acid--CoA ligase (lignoceric acid), cell envelope (No3) (r_2211No3)
   0.00079271 prot_P30624 [cytoplasm] + pmet_r_2211 [cell envelope] → AMP [cell envelope] + diphosphate [cell envelope] + tetracosanoyl-CoA [cell envelope]
   Genes: FAA1 [YOR317W]

302. fatty-acid--CoA ligase (cerotic acid), cell envelope (arm) (arm_r_2212)
   ATP + CoA + cerotic acid → pmet_r_2212  (cell envelope)
   Genes: FAA3 [YIL009W] or FAA4 [YMR246W] or FAA1 [YOR317W]

303. fatty-acid--CoA ligase (cerotic acid), cell envelope (No1) (r_2212No1)
   0.00079271 prot_P39002 [cytoplasm] + pmet_r_2212 [cell envelope] → AMP [cell envelope] + diphosphate [cell envelope] + hexacosanoyl-CoA [cell envelope]
   Genes: FAA3 [YIL009W]

304. fatty-acid--CoA ligase (cerotic acid), cell envelope (reversible) (arm) (arm_r_2212_REV)
   AMP + diphosphate + hexacosanoyl-CoA → pmet_r_2212_REV  (cell envelope)
   Genes: FAA3 [YIL009W] or FAA4 [YMR246W] or FAA1 [YOR317W]

305. fatty-acid--CoA ligase (cerotic acid), cell envelope (reversible) (No1) (r_2212_REVNo1)
   0.00079271 prot_P39002 [cytoplasm] + pmet_r_2212_REV [cell envelope] → ATP [cell envelope] + CoA [cell envelope] + cerotic acid [cell envelope]
   Genes: FAA3 [YIL009W]

306. fatty-acid--CoA ligase (cerotic acid), cell envelope (reversible) (No2) (r_2212_REVNo2)
   0.00079271 prot_P47912 [cytoplasm] + pmet_r_2212_REV [cell envelope] → ATP [cell envelope] + CoA [cell envelope] + cerotic acid [cell envelope]
   Genes: FAA4 [YMR246W]

307. fatty-acid--CoA ligase (cerotic acid), cell envelope (reversible) (No3) (r_2212_REVNo3)
   0.00079271 prot_P30624 [cytoplasm] + pmet_r_2212_REV [cell envelope] → ATP [cell envelope] + CoA [cell envelope] + cerotic acid [cell envelope]
   Genes: FAA1 [YOR317W]

308. fatty-acid--CoA ligase (cerotic acid), cell envelope (No2) (r_2212No2)
   0.00079271 prot_P47912 [cytoplasm] + pmet_r_2212 [cell envelope] → AMP [cell envelope] + diphosphate [cell envelope] + hexacosanoyl-CoA [cell envelope]
   Genes: FAA4 [YMR246W]

309. fatty-acid--CoA ligase (cerotic acid), cell envelope (No3) (r_2212No3)
   0.00079271 prot_P30624 [cytoplasm] + pmet_r_2212 [cell envelope] → AMP [cell envelope] + diphosphate [cell envelope] + hexacosanoyl-CoA [cell envelope]
   Genes: FAA1 [YOR317W]